Propanoate degradation in Staphylococcus aureus subsp. aureus USA300

Class: Organic acid metabolism. Proteins placed by automatic annotation (unreviewed entries).

Member: aconitate hydratase (EC 4.2.1.3); 2-methylisocitrate dehydratase (EC 4.2.1.99). Genes: acnA (SAUSA300_1246, A0A0H2XKH5)
  citrate = D-threo-isocitrate [RHEA:10336]
  (2S,3R)-3-hydroxybutane-1,2,3-tricarboxylate = 2-methyl-cis-aconitate + H2O [RHEA:17941]
